L-kynurenine degradation in Sedimentitalea arenosa

Class: Amino-acid degradation. Proteins placed by automatic annotation (unreviewed entries).

Sub-pathway: L-alanine and anthranilate from L-kynurenine
Step 1 of 1: kynureninase (EC 3.7.1.3). Genes: kynU (JF290_00655, A0A8J7J7C6), kynU (JF290_18280, A0A8J7JCJ1)
  3-hydroxy-L-kynurenine + H2O = 3-hydroxyanthranilate + L-alanine + H(+) [RHEA:25143]
  L-kynurenine + H2O = anthranilate + L-alanine + H(+) [RHEA:16813]
